# Chromatin organisation > nucleosome remodeling > other chromatin remodeling activities > SMARCAL1-like group > chromatin remodeling factor (SMARCAL1)

Organism: Actinidia chinensis
Source: MapMan bin assignment (PLAZA 5.0)

Genes assigned to this bin (1):
- Actinidia18515

Identifier: 12.4.8.4.1
Parent bin: Chromatin organisation > nucleosome remodeling > other chromatin remodeling activities > SMARCAL1-like group
